isoleucine biosynthesis I (from threonine)

Organism: Zea mays
Source: MaizeCyc Gramene table (computationally predicted pathway/genome database)

Identifier: ILEUSYN-PWY
Pathway class: L-isoleucine Biosynthesis
Linked pathways: L-threonine -> threonine biosynthesis from homoserine
Evidence in the reference record: experimental

Summary (from the reference record of this pathway):
All three branched-chain amino acids, leucine, isoleucine and valine, are essential amino acids, which human and animals must obtain from their diet. The biosynthesis pathways in plants are largely inferred from microbial pathways. Valine and leucine are both derived from pyruvate. Their biosynthesis shares the same initial steps. On the other hand, isoleucine is derived from threonine. However, the isoleucine biosynthesis pathway is almost parallel to valine biosynthesis, except for its first step which involves a threonine deaminase. These two pathways share four common enzymes, each enzyme has dual substrate specificity. Many steps in the branched-chain amino acid biosynthesis pathways are commercially significant targets for herbicides. They include threonine deaminase, acetolactate synthase, and ketol-acid reductoisomerase. This pathway occurs in plastids.

Reactions in order:
1. L-threonine => 2-oxobutanoate + ammonium (EC 4.3.1.19; THREDEHYD-RXN)
   enzyme: Threonine synthase, encoded by GBWI-64826, GBWI-64828, GBWI-87215
2. H+ + pyruvate + 2-oxobutanoate => (S)-2-aceto-2-hydroxybutanoate + CO2 (EC 2.2.1.6; ACETOOHBUTSYN-RXN)
   enzyme: Acetolactate synthase, encoded by GBWI-83568, GBWI-67615, GBWI-65947, GBWI-65946, GBWI-81511, GBWI-70671, GBWI-70477, GBWI-87350, GBWI-67318
   enzyme: Pyruvate decarboxylase, encoded by GBWI-83385, GBWI-55979, GBWI-60835, GBWI-54563
   enzyme: Ubiquinol--cytochrome-c reductase, encoded by GBWI-67170, GBWI-70370
3. H+ + (S)-2-aceto-2-hydroxybutanoate + NADPH => (R)-2,3-dihydroxy-3-methylpentanoate + NADP+ (EC 1.1.1.86; ACETOOHBUTREDUCTOISOM-RXN)
   enzyme: Ketol-acid reductoisomerase, encoded by GBWI-76407, GBWI-76704
   enzyme: ketol-acid reductoisomerase, encoded by GBWI-50894
4. (R)-2,3-dihydroxy-3-methylpentanoate => (3S)-3-methyl-2-oxopentanoate + H2O (EC 4.2.1.9; DIHYDROXYMETVALDEHYDRAT-RXN)
   enzyme: Dihydroxy-acid dehydratase, encoded by GBWI-85768, GBWI-69891
5. L-glutamate + (3S)-3-methyl-2-oxopentanoate => L-isoleucine + 2-oxoglutarate (EC 2.6.1.42; BRANCHED-CHAINAMINOTRANSFERILEU-RXN)
   enzyme: Tryptophan transaminase, encoded by GBWI-62825, GBWI-73462, GBWI-54596, GBWI-62956
   enzyme: Branched-chain-amino-acid transaminase, encoded by GBWI-54090, GBWI-83014, GBWI-76168, GBWI-54092, GBWI-66753, GBWI-78050, GBWI-84228, GBWI-83747

Genes (35): GBWI-64826, GBWI-64828, GBWI-87215, GBWI-83568, GBWI-67615, GBWI-83385, GBWI-55979, GBWI-65947, GBWI-65946, GBWI-81511, GBWI-60835, GBWI-70671, GBWI-70477, GBWI-67170, GBWI-87350, GBWI-67318, GBWI-70370, GBWI-54563, GBWI-76407, GBWI-76704, GBWI-50894, GBWI-85768, GBWI-69891, GBWI-62825, GBWI-73462, GBWI-54596, GBWI-54090, GBWI-83014, GBWI-76168, GBWI-54092, GBWI-66753, GBWI-78050, GBWI-62956, GBWI-84228, GBWI-83747
